UDP-alpha-D-glucuronate biosynthesis in Victivallis lenta

Class: Nucleotide-sugar biosynthesis. Proteins placed by automatic annotation (unreviewed entries).

Sub-pathway: UDP-alpha-D-glucuronate from UDP-alpha-D-glucose
Step 1 of 1: UDP-glucose 6-dehydrogenase (EC 1.1.1.22). Genes: FYJ85_21620 (A0A844G9W1)
  UDP-alpha-D-glucose + 2 NAD(+) + H2O = UDP-alpha-D-glucuronate + 2 NADH + 3 H(+) [RHEA:23596]
